Glycine, serine, alanine, and threonine metabolism in Streptomyces cattleya NRRL 8057 DSM 46488
Subsystem of EMBL GEMs Streptomyces cattleya NRRL 8057 DSM 46488, a genome-scale metabolic model of Streptomyces cattleya NRRL 8057 DSM 46488. It holds 4 reactions and 5 genes.
The model file names no subsystems; reactions are grouped by the subsystem or pathway that their identifiers have in BiGG, VMH, KEGG or MetaCyc, so a group may be only a fragment of its pathway.

1. Glycine C acetyltransferase  irreversible (GLYATi), EC 2.3.1.37
   L-2-Amino-3-oxobutanoate + CoA -> Acetyl-CoA + Glycine  (cytosol)
   Genes: WP_014151562.1

2. HSDx, EC 1.1.1.3
   L-Homoserine + NAD+ <-> L-Aspartate 4-semialdehyde + H+ + NADH  (cytosol)
   Genes: WP_014144887.1

3. L-allo-Threonine Aldolase (THRA2i), EC 4.1.2.5
   L-Allo-threonine -> Acetaldehyde + Glycine  (cytosol)
   Genes: WP_014141590.1 or WP_014143371.1

4. Threonine aldolase (THRAi), EC 4.1.2.5
   L-Threonine -> Acetaldehyde + Glycine  (cytosol)
   Genes: WP_014141590.1 or WP_014143371.1 or WP_014144899.1